Valine, leucine and isoleucine degradation - Castanea sativa (European chestnut)
KEGG pathway csaa00280
Organism: Castanea sativa (European chestnut) (Eukaryotes > Plants > Eudicots > Beech family)
Projected from a reference pathway through KEGG orthologs, so not all of it need apply to this organism.
Only part of this genome's gene assignments is listed here.
Class: Metabolism > Amino acid metabolism

Leucine degradation, leucine => acetoacetate + acetyl-CoA (module M00036, complete in this genome):
1. L-Leucine <=> 4-Methyl-2-oxopentanoate. L-Leucine + 2-Oxoglutarate <=> 4-Methyl-2-oxopentanoate + L-Glutamate (R01090, EC 2.6.1.42). Catalysed by branched-chain amino acid aminotransferase: 142619134.
2. 4-Methyl-2-oxopentanoate + Enzyme N6-(lipoyl)lysine => [Dihydrolipoyllysine-residue (2-methylpropanoyl)transferase] S-(3-methylbutanoyl)dihydrolipoyllysine. 4-Methyl-2-oxopentanoate + Thiamin diphosphate <=> 3-Methyl-1-hydroxybutyl-ThPP + CO2 (R07601, EC 1.2.4.4). Catalysed by 2-oxoisovalerate dehydrogenase E1 component subunit alpha: 142621139; 2-oxoisovalerate dehydrogenase E1 component subunit beta: 142607320. Then: 3-Methyl-1-hydroxybutyl-ThPP + Enzyme N6-(lipoyl)lysine <=> [Dihydrolipoyllysine-residue (2-methylpropanoyl)transferase] S-(3-methylbutanoyl)dihydrolipoyllysine + Thiamin diphosphate (R07602, EC 1.2.4.4). Catalysed by 2-oxoisovalerate dehydrogenase E1 component subunit alpha: 142621139; 2-oxoisovalerate dehydrogenase E1 component subunit beta: 142607320.
3. [Dihydrolipoyllysine-residue (2-methylpropanoyl)transferase] S-(3-methylbutanoyl)dihydrolipoyllysine => 3-Methylbutanoyl-CoA + Enzyme N6-(dihydrolipoyl)lysine. 3-Methylbutanoyl-CoA + Enzyme N6-(dihydrolipoyl)lysine <=> CoA + [Dihydrolipoyllysine-residue (2-methylpropanoyl)transferase] S-(3-methylbutanoyl)dihydrolipoyllysine (R04097, EC 2.3.1.168). Catalysed by 2-oxoisovalerate dehydrogenase E2 component (dihydrolipoyl transacylase): 142625837.
4. Enzyme N6-(dihydrolipoyl)lysine => Enzyme N6-(lipoyl)lysine. Enzyme N6-(dihydrolipoyl)lysine + NAD+ <=> Enzyme N6-(lipoyl)lysine + NADH + H+ (R07618, EC 1.8.1.4). Catalysed by dihydrolipoyl dehydrogenase: 142624347.
5. From the product of step 3: 3-Methylbutanoyl-CoA => 3-Methylcrotonyl-CoA. 3-Methylbutanoyl-CoA + FAD <=> 3-Methylcrotonyl-CoA + FADH2 (R04095, EC 1.3.8.7). Catalysed by acyl-CoA dehydrogenase: 142625727.
6. 3-Methylcrotonyl-CoA => 3-Methylglutaconyl-CoA. ATP + 3-Methylcrotonyl-CoA + HCO3- <=> ADP + Orthophosphate + 3-Methylglutaconyl-CoA (R04138, EC 6.4.1.4). Catalysed by 3-methylcrotonyl-CoA carboxylase alpha subunit: 142613555; 3-methylcrotonyl-CoA carboxylase beta subunit: 142643094.
7. 3-Methylglutaconyl-CoA <=> (S)-3-Hydroxy-3-methylglutaryl-CoA. (S)-3-Hydroxy-3-methylglutaryl-CoA <=> 3-Methylglutaconyl-CoA + H2O (R02085, EC 4.2.1.18). Catalysed by methylglutaconyl-CoA hydratase: 142611636.
8. (S)-3-Hydroxy-3-methylglutaryl-CoA => Acetoacetate. (S)-3-Hydroxy-3-methylglutaryl-CoA <=> Acetyl-CoA + Acetoacetate (R01360, EC 4.1.3.4). Catalysed by hydroxymethylglutaryl-CoA lyase: 142607806.

Further reactions:
3-Methyl-2-oxobutanoic acid + Thiamin diphosphate => 2-Methyl-1-hydroxypropyl-ThPP. 3-Methyl-2-oxobutanoic acid + Thiamin diphosphate <=> 2-Methyl-1-hydroxypropyl-ThPP + CO2 (R07599, EC 1.2.4.4). Catalysed by 2-oxoisovalerate dehydrogenase E1 component subunit alpha: 142621139; 2-oxoisovalerate dehydrogenase E1 component subunit beta: 142607320.
2-Methyl-1-hydroxypropyl-ThPP + Enzyme N6-(lipoyl)lysine <=> [Dihydrolipoyllysine-residue (2-methylpropanoyl)transferase] S-(2-methylpropanoyl)dihydrolipoyllysine + Thiamin diphosphate (R07600, EC 1.2.4.4). Catalysed by 2-oxoisovalerate dehydrogenase E1 component subunit alpha: 142621139; 2-oxoisovalerate dehydrogenase E1 component subunit beta: 142607320.
(S)-3-Methyl-2-oxopentanoic acid + Thiamin diphosphate => 2-Methyl-1-hydroxybutyl-ThPP. (S)-3-Methyl-2-oxopentanoic acid + Thiamin diphosphate <=> 2-Methyl-1-hydroxybutyl-ThPP + CO2 (R07603, EC 1.2.4.4). Catalysed by 2-oxoisovalerate dehydrogenase E1 component subunit alpha: 142621139; 2-oxoisovalerate dehydrogenase E1 component subunit beta: 142607320.
Enzyme N6-(lipoyl)lysine + 2-Methyl-1-hydroxybutyl-ThPP => [Dihydrolipoyllysine-residue (2-methylpropanoyl)transferase] S-(2-methylbutanoyl)dihydrolipoyllysine + Thiamin diphosphate. 2-Methyl-1-hydroxybutyl-ThPP + Enzyme N6-(lipoyl)lysine <=> [Dihydrolipoyllysine-residue (2-methylpropanoyl)transferase] S-(2-methylbutanoyl)dihydrolipoyllysine + Thiamin diphosphate (R07604, EC 1.2.4.4). Catalysed by 2-oxoisovalerate dehydrogenase E1 component subunit alpha: 142621139; 2-oxoisovalerate dehydrogenase E1 component subunit beta: 142607320.
[Dihydrolipoyllysine-residue (2-methylpropanoyl)transferase] S-(2-methylbutanoyl)dihydrolipoyllysine => (S)-2-Methylbutanoyl-CoA + Enzyme N6-(dihydrolipoyl)lysine. (S)-2-Methylbutanoyl-CoA + Enzyme N6-(dihydrolipoyl)lysine <=> CoA + [Dihydrolipoyllysine-residue (2-methylpropanoyl)transferase] S-(2-methylbutanoyl)dihydrolipoyllysine (R03174, EC 2.3.1.168). Catalysed by 2-oxoisovalerate dehydrogenase E2 component (dihydrolipoyl transacylase): 142625837.
(S)-2-Methylbutanoyl-CoA => 2-Methylbut-2-enoyl-CoA. (S)-2-Methylbutanoyl-CoA + Acceptor <=> 2-Methylbut-2-enoyl-CoA + Reduced acceptor (R03172, EC 1.3.8.7). Catalysed by acyl-CoA dehydrogenase: 142625727.
2-Methylbut-2-enoyl-CoA => (2S,3S)-3-Hydroxy-2-methylbutanoyl-CoA. (2S,3S)-3-Hydroxy-2-methylbutanoyl-CoA <=> 2-Methylbut-2-enoyl-CoA + H2O (R04204, EC 4.2.1.17). Catalysed by enoyl-CoA hydratase: 142624712.
2-Methylacetoacetyl-CoA => Propanoyl-CoA + Acetyl-CoA. Propanoyl-CoA + Acetyl-CoA <=> CoA + 2-Methylacetoacetyl-CoA (R00927, EC 2.3.1.16). Catalysed by acetyl-CoA acyltransferase 1: 142618869.
Acetyl-CoA <=> Acetoacetyl-CoA. 2 Acetyl-CoA <=> CoA + Acetoacetyl-CoA (R00238, EC 2.3.1.16). Catalysed by acetyl-CoA acyltransferase 1: 142618869.
Acetyl-CoA + Acetoacetyl-CoA => (S)-3-Hydroxy-3-methylglutaryl-CoA. (S)-3-Hydroxy-3-methylglutaryl-CoA + CoA <=> Acetyl-CoA + H2O + Acetoacetyl-CoA (R01978, EC 2.3.3.10). Catalysed by hydroxymethylglutaryl-CoA synthase: 142613080.
[Dihydrolipoyllysine-residue (2-methylpropanoyl)transferase] S-(2-methylpropanoyl)dihydrolipoyllysine => 2-Methylpropanoyl-CoA + Enzyme N6-(dihydrolipoyl)lysine. 2-Methylpropanoyl-CoA + Enzyme N6-(dihydrolipoyl)lysine <=> CoA + [Dihydrolipoyllysine-residue (2-methylpropanoyl)transferase] S-(2-methylpropanoyl)dihydrolipoyllysine (R02662, EC 2.3.1.168). Catalysed by 2-oxoisovalerate dehydrogenase E2 component (dihydrolipoyl transacylase): 142625837.
2-Methylpropanoyl-CoA => 2-Methylprop-2-enoyl-CoA. 2-Methylpropanoyl-CoA + Acceptor <=> 2-Methylprop-2-enoyl-CoA + Reduced acceptor (R02661, EC 1.3.8.7). Catalysed by acyl-CoA dehydrogenase: 142625727.
2-Methylprop-2-enoyl-CoA => (S)-3-Hydroxyisobutyryl-CoA. 2-Methylprop-2-enoyl-CoA + H2O <=> (S)-3-Hydroxyisobutyryl-CoA (R04224, EC 4.2.1.17). Catalysed by enoyl-CoA hydratase: 142624712.
(S)-3-Hydroxyisobutyryl-CoA => (S)-3-Hydroxyisobutyrate. (S)-3-Hydroxyisobutyryl-CoA + H2O <=> CoA + (S)-3-Hydroxyisobutyrate (R05064, EC 3.1.2.4). Catalysed by 3-hydroxyisobutyryl-CoA hydrolase: 142640861.
(S)-3-Hydroxyisobutyrate <=> (S)-Methylmalonate semialdehyde. (S)-3-Hydroxyisobutyrate + NAD+ <=> (S)-Methylmalonate semialdehyde + NADH + H+ (R05066, EC 1.1.1.31). Catalysed by 3-hydroxyisobutyrate/3-hydroxypropionate dehydrogenase: 142636551.
(S)-Methylmalonate semialdehyde => Methylmalonate. (S)-Methylmalonate semialdehyde + NAD+ + H2O <=> Methylmalonate + NADH + H+ (R03869, EC 1.2.1.3). Catalysed by aldehyde dehydrogenase (NAD+): 142605500; aldehyde dehydrogenase family 7 member A1: 142643064.
Methylmalonate => (R)-Methylmalonyl-CoA. Methylmalonate + CoA + ATP <=> (R)-Methylmalonyl-CoA + AMP + Diphosphate (R03383, EC 6.2.1.-). Catalysed by malonyl-CoA/methylmalonyl-CoA synthetase: 142636287.
3-Methylcrotonyl-CoA <=> 3-Hydroxyisovaleryl-CoA. 3-Hydroxyisovaleryl-CoA <=> 3-Methylcrotonyl-CoA + H2O (R04137, EC 4.2.1.17). Catalysed by enoyl-CoA hydratase: 142624712.
L-Valine <=> 3-Methyl-2-oxobutanoic acid. L-Valine + 2-Oxoglutarate <=> 3-Methyl-2-oxobutanoic acid + L-Glutamate (R01214, EC 2.6.1.42). Catalysed by branched-chain amino acid aminotransferase: 142619134.
(R)-3-Amino-2-methylpropanoate <=> 2-Methyl-3-oxopropanoate. (R)-3-Amino-2-methylpropanoate + Pyruvate <=> 2-Methyl-3-oxopropanoate + L-Alanine (R02050, EC 2.6.1.40). Catalysed by alanine-glyoxylate transaminase / (R)-3-amino-2-methylpropionate-pyruvate transaminase: 142608097, 142609639, 142624609.
2-Methyl-3-oxopropanoate => Propanoyl-CoA. 2-Methyl-3-oxopropanoate + CoA + NAD+ <=> Propanoyl-CoA + CO2 + NADH + H+ (R00922, EC 1.2.1.27). Catalysed by malonate-semialdehyde dehydrogenase (acetylating) / methylmalonate-semialdehyde dehydrogenase: 142643309.
L-Isoleucine <=> (S)-3-Methyl-2-oxopentanoic acid. L-Isoleucine + 2-Oxoglutarate <=> (S)-3-Methyl-2-oxopentanoic acid + L-Glutamate (R02199, EC 2.6.1.42). Catalysed by branched-chain amino acid aminotransferase: 142619134.

Modules complete in this genome:
Leucine degradation, leucine => acetoacetate + acetyl-CoA (M00036)
